MapMan bin: RNA processing > pre-mRNA splicing > spliceosome-associated non-snRNP MOS4-associated complex (MAC) > core components > component CDC5/MAC1
Species: Lotus japonicus
Database: MapMan bin assignment (PLAZA 5.0)
Identifier: 16.2.5.1.2
Parent bin: RNA processing > pre-mRNA splicing > spliceosome-associated non-snRNP MOS4-associated complex (MAC) > core components

Genes assigned to this bin (2):
- Lj5g0018401
- Lj1g0012496
